Oxidative phosphorylation in Plasmodium ovale wallikeri

Class: Energy metabolism. Proteins placed by automatic annotation (unreviewed entries).

Member: cytochrome-c oxidase (EC 7.1.1.9). Genes: cox1 (H8XZ82), COX-I (A0A3G1S918)
  4 Fe(II)-[cytochrome c] + O2 + 8 H(+)(in) = 4 Fe(III)-[cytochrome c] + 2 H2O + 4 H(+)(out) [RHEA:11436]
